Organism: Streptomyces angustmyceticus. Proteins placed by automatic annotation (unreviewed entries).

Sub-pathway: 4-amino-2-methyl-5-diphosphomethylpyrimidine from 5-amino-1-(5-phospho-D-ribosyl)imidazole
Step 2 of 3: hydroxymethylpyrimidine kinase (EC 2.7.1.49); phosphooxymethylpyrimidine kinase (EC 2.7.4.7). Genes: thiD (San01_45160, A0A5J4LKD5)
  4-amino-5-hydroxymethyl-2-methylpyrimidine + ATP = 4-amino-2-methyl-5-(phosphooxymethyl)pyrimidine + ADP + H(+) [RHEA:23096]
  4-amino-2-methyl-5-(phosphooxymethyl)pyrimidine + ATP = 4-amino-2-methyl-5-(diphosphooxymethyl)pyrimidine + ADP [RHEA:19893]

Sub-pathway: thiamine phosphate from 4-amino-2-methyl-5-diphosphomethylpyrimidine and 4-methyl-5-(2-phosphoethyl)-thiazole
Step 1 of 1: thiamine phosphate synthase (EC 2.5.1.3). Genes: thiE (San01_68690, A0A5J4LQN6)
  4-methyl-5-(2-phosphooxyethyl)-thiazole + 4-amino-2-methyl-5-(diphosphooxymethyl)pyrimidine + H(+) = thiamine phosphate + diphosphate [RHEA:22328]
  2-[(2R,5Z)-2-carboxy-4-methylthiazol-5(2H)-ylidene]ethyl phosphate + 4-amino-2-methyl-5-(diphosphooxymethyl)pyrimidine + 2 H(+) = thiamine phosphate + CO2 + diphosphate [RHEA:47844]
  2-(2-carboxy-4-methylthiazol-5-yl)ethyl phosphate + 4-amino-2-methyl-5-(diphosphooxymethyl)pyrimidine + 2 H(+) = thiamine phosphate + CO2 + diphosphate [RHEA:47848]

Sub-pathway: thiamine diphosphate from thiamine phosphate
Step 1 of 1: thiamine-phosphate kinase (EC 2.7.4.16). Genes: thiL (San01_45170, A0A5J4LKF7)
  thiamine phosphate + ATP = thiamine diphosphate + ADP [RHEA:15913]

Not placed at a step:
Member: glycine oxidase (EC 1.4.3.19). Genes: thiO (San01_68660, A0A5J4LVR0)
  glycine + O2 + H2O = glyoxylate + H2O2 + NH4(+) [RHEA:11532]
Member: tRNA uracil 4-sulfurtransferase (EC 2.8.1.4). Genes: thiI (San01_50760, A0A5J4LM66)
  [ThiI sulfur-carrier protein]-S-sulfanyl-L-cysteine + a uridine in tRNA + 2 reduced [2Fe-2S]-[ferredoxin] + ATP + H(+) = [ThiI sulfur-carrier protein]-L-cysteine + a 4-thiouridine in tRNA + 2 oxidized [2Fe-2S]-[ferredoxin] + AMP + diphosphate [RHEA:24176]
  [ThiS sulfur-carrier protein]-C-terminal Gly-Gly-AMP + S-sulfanyl-L-cysteinyl-[cysteine desulfurase] + AH2 = [ThiS sulfur-carrier protein]-C-terminal-Gly-aminoethanethioate + L-cysteinyl-[cysteine desulfurase] + A + AMP + 2 H(+) [RHEA:43340]
Member: phosphomethylpyrimidine synthase (EC 4.1.99.17). Genes: thiC (San01_32270, A0A5J4LGS9)
  5-amino-1-(5-phospho-beta-D-ribosyl)imidazole + S-adenosyl-L-methionine = 4-amino-2-methyl-5-(phosphooxymethyl)pyrimidine + CO + 5'-deoxyadenosine + formate + L-methionine + 3 H(+) [RHEA:24840]
Member: thiazole synthase (EC 2.8.1.10). Genes: thiG (San01_68640, A0A5J4LS99)
  [ThiS sulfur-carrier protein]-C-terminal-Gly-aminoethanethioate + 2-iminoacetate + 1-deoxy-D-xylulose 5-phosphate = [ThiS sulfur-carrier protein]-C-terminal Gly-Gly + 2-[(2R,5Z)-2-carboxy-4-methylthiazol-5(2H)-ylidene]ethyl phosphate + 2 H2O + H(+) [RHEA:26297]

Pathway: thiamine diphosphate biosynthesis (cofactor biosynthesis) in Streptomyces angustmyceticus.
